One subsystem of EMBL GEMs Streptomyces thermovulgaris NRRL B 12375, a genome-scale metabolic model of Streptomyces thermovulgaris NRRL B 12375: 6 reactions and 1 gene.
The model file names no subsystems; reactions are grouped by the subsystem or pathway that their identifiers have in BiGG, VMH, KEGG or MetaCyc, so a group may be only a fragment of its pathway.

reaction | equation | compartment | EC | gene rule | PMID
3 Hydroxyacyl ACPCoA Transacylase | (R)-3-Hydroxydodecanoyl-[acyl-carrier protein] + CoA ⇌ Acyl carrier protein + (R)-3-Hydroxydodecanoyl-CoA | cytosol | - | - | -
3 Hydroxyacyl ACPCoA Transacylase | (R)-3-Hydroxytetradecanoyl-[acyl-carrier protein] + CoA ⇌ Acyl carrier protein + (R)-3-hydroxytetradecanoyl-coa | cytosol | - | - | -
3 Hydroxyacyl ACPCoA Transacylase | (R)-3-Hydroxyoctanoyl-[acyl-carrier protein] + CoA ⇌ Acyl carrier protein + (R)-Hydroxyoctanoyl-CoA | cytosol | - | - | -
3R  3 Hydroxyacyl CoANADP oxidoreductase | 3-Oxooctanoyl-CoA + H+ + NADPH ⇌ NADP+ + (R)-Hydroxyoctanoyl-CoA | cytosol | 1.1.1.36 | WP_067398920.1 | -
3R  3 Hydroxyacyl CoANADP oxidoreductase | 3-Oxotetradecanoyl-CoA + H+ + NADPH ⇌ NADP+ + (R)-3-hydroxytetradecanoyl-coa | cytosol | 1.1.1.36 | WP_067398920.1 | -
R  Hydroxyacyl CoANADP oxidoreductase | 3-Oxododecanoyl-CoA + H+ + NADPH ⇌ NADP+ + (R)-3-Hydroxydodecanoyl-CoA | cytosol | - | WP_067398920.1 | -

Subsystem: PHAs Metabolism